Riboflavin biosynthesis in Candidatus Erwinia haradaeae

Class: Cofactor biosynthesis. Proteins placed by automatic annotation (unreviewed entries).

Sub-pathway: 2-hydroxy-3-oxobutyl phosphate from D-ribulose 5-phosphate
Step 1 of 1: 3,4-dihydroxy-2-butanone-4-phosphate synthase (EC 4.1.99.12). Genes: ribB (ERCIPSTX3056_090, A0A451DIX7)
  D-ribulose 5-phosphate = (2S)-2-hydroxy-3-oxobutyl phosphate + formate + H(+) [RHEA:18457]

Sub-pathway: 5-amino-6-(D-ribitylamino)uracil from GTP
Step 1 of 4: GTP cyclohydrolase II (EC 3.5.4.25). Genes: ribA (ERCIPSTX3056_413, A0A451DK38)
  GTP + 4 H2O = 2,5-diamino-6-hydroxy-4-(5-phosphoribosylamino)-pyrimidine + formate + 2 phosphate + 3 H(+) [RHEA:23704]
Step 2 of 4: diaminohydroxyphosphoribosylaminopyrimidine deaminase (EC 3.5.4.26); 5-amino-6-(5-phosphoribosylamino)uracil reductase (EC 1.1.1.193). Genes: ribD (ERCIPSTX3056_177, A0A451DJA1)
  2,5-diamino-6-hydroxy-4-(5-phosphoribosylamino)-pyrimidine + H2O + H(+) = 5-amino-6-(5-phospho-D-ribosylamino)uracil + NH4(+) [RHEA:21868]
  5-amino-6-(5-phospho-D-ribitylamino)uracil + NADP(+) = 5-amino-6-(5-phospho-D-ribosylamino)uracil + NADPH + H(+) [RHEA:17845]

Sub-pathway: riboflavin from 2-hydroxy-3-oxobutyl phosphate and 5-amino-6-(D-ribitylamino)uracil
Step 1 of 2: 6,7-dimethyl-8-ribityllumazine synthase (EC 2.5.1.78). Genes: ribE (ERCIPSTX3056_178, A0A451DJ97)
  (2S)-2-hydroxy-3-oxobutyl phosphate + 5-amino-6-(D-ribitylamino)uracil = 6,7-dimethyl-8-(1-D-ribityl)lumazine + phosphate + 2 H2O + H(+) [RHEA:26152]
Step 2 of 2: riboflavin synthase (EC 2.5.1.9). Genes: ribC (ERCIPSTX3056_626, A0A451DLY2)
  2 6,7-dimethyl-8-(1-D-ribityl)lumazine + H(+) = 5-amino-6-(D-ribitylamino)uracil + riboflavin [RHEA:20772]
